Metabolic network rhea_ARCFU of Archaeoglobus fulgidus (strain ATCC 49558 / DSM 4304 / JCM 9628 / NBRC 100126 / VC-16): one group of reactions.

- formylmethanofuran--tetrahydromethanopterin N-formyltransferase: 5,6,7,8-tetrahydromethanopterin + N-formylmethanofuran + 4 H(+) <=> methanofuran + 5-Formyl-5,6,7,8-tetrahydromethanopterin [generic compartment 1]. Genes: fhcD
- hydroxymethylglutaryl-CoA synthase: acetoacetyl-CoA + acetyl-CoA + H2O <=> (3S)-3-hydroxy-3-methylglutaryl-CoA + CoA + H(+) [generic compartment 1]. Genes: HMGCS_ARCFU
- N(6)-L-threonylcarbamoyladenine synthase: adenosine(37) in tRNA + L-threonylcarbamoyladenylate <=> N(6)-L-threonylcarbamoyladenosine(37) in tRNA + AMP [generic compartment 1]. Genes: AF_RS05620
- protein acetyllysine N-acetyltransferase: N(6)-acetyl-L-lysyl-[protein] + NAD(+) + H2O <=> L-lysyl-[protein] + nicotinamide + 2''-O-acetyl-ADP-D-ribose [generic compartment 1]. Genes: cobB1 or cobB2
- CO-methylating acetyl-CoA synthase: Co(I)-[corrinoid Fe-S protein] + acetyl-CoA <=> methyl-Co(III)-[corrinoid Fe-S protein] + CoA + CO [generic compartment 1]. Genes: cdhC
- 2-isopropylmalate synthase: acetyl-CoA + 3-methyl-2-oxobutanoate + H2O <=> CoA + H(+) + (2S)-2-isopropylmalate [generic compartment 1]. Genes: AF_RS01090
- glutamate N-acetyltransferase: N-acetyl-L-glutamate + L-ornithine <=> L-glutamate + N(2)-acetyl-L-ornithine [generic compartment 1]. Genes: argJ
- (R)-citramalate synthase: acetyl-CoA + pyruvate + H2O <=> CoA + (3R)-citramalate + H(+) [generic compartment 1]. Genes: AF_RS04845
- amino-acid N-acetyltransferase: acetyl-CoA + L-glutamate <=> CoA + N-acetyl-L-glutamate + H(+) [generic compartment 1]. Genes: argJ

Group: Transferases: acyltransferases (EC 2.3)
